Pathway: Glycerophospholipid metabolism - Alteromonas pelagimontana
KEGG pathway apel00564
Organism: Alteromonas pelagimontana (Prokaryotes > Bacteria > other Gammaproteobacteria > Alteromonas)
Derived from the reference map by orthology, which does not show that the pathway is active here.
Class: Metabolism > Lipid metabolism

## Phosphatidylethanolamine (PE) biosynthesis, PA => PS => PE (module M00093, complete in this genome)
(1) Phosphatidate => CDP-diacylglycerol. CTP + Phosphatidate <=> Diphosphate + CDP-diacylglycerol (R01799, EC 2.7.7.41). Catalysed by phosphatidate cytidylyltransferase: CA267_013920.
(2) CDP-diacylglycerol => Phosphatidylserine. CDP-diacylglycerol + L-Serine <=> CMP + Phosphatidylserine (R01800, EC 2.7.8.8). Catalysed by CDP-diacylglycerol---serine O-phosphatidyltransferase: pssA (CA267_015910).
(3) Phosphatidylserine => Phosphatidylethanolamine. Phosphatidylserine <=> Phosphatidylethanolamine + CO2 (R02055, EC 4.1.1.65). Catalysed by phosphatidylserine decarboxylase: psd (CA267_006890).

## Further reactions
- Phosphatidylcholine => Phosphatidate. Phosphatidylcholine + H2O <=> Phosphatidate + Choline (R01310, EC 3.1.4.4). Catalysed by phospholipase D1/2: CA267_013130.
- 1,2-Diacyl-sn-glycerol => Phosphatidate. ATP + 1,2-Diacyl-sn-glycerol <=> ADP + Phosphatidate (R02240, EC 2.7.1.107). Catalysed by diacylglycerol kinase (ATP): CA267_012165, CA267_018760; diacylglycerol kinase (ATP): CA267_017840.
- Phosphatidylcholine => 1-Acyl-sn-glycero-3-phosphocholine. Phosphatidylcholine + H2O <=> 1-Acyl-sn-glycero-3-phosphocholine + Fatty acid (R01315, EC 3.1.1.4). Catalysed by phospholipase A1/A2: CA267_015460.
- Phosphatidylcholine => 2-Acyl-sn-glycero-3-phosphocholine. Phosphatidylcholine + H2O <=> 2-Acyl-sn-glycero-3-phosphocholine + Fatty acid (R01316, EC 3.1.1.32). Catalysed by phospholipase A1/A2: CA267_015460.
- sn-Glycero-3-phosphocholine => sn-Glycerol 3-phosphate + Choline. sn-Glycero-3-phosphocholine + H2O <=> Choline + sn-Glycerol 3-phosphate (R01030, EC 3.1.4.46). Catalysed by glycerophosphoryl diester phosphodiesterase: glpQ (CA267_003435), CA267_006900.
- sn-Glycerol 3-phosphate <=> Glycerone phosphate. sn-Glycerol 3-phosphate + NAD+ <=> Glycerone phosphate + NADH + H+ (R00842, EC 1.1.1.94). Catalysed by glycerol-3-phosphate dehydrogenase (NAD(P)+): gpsA (CA267_006935).
- 1-Acyl-sn-glycerol 3-phosphate => Phosphatidate. Phosphatidate + CoA <=> 1-Acyl-sn-glycerol 3-phosphate + Acyl-CoA (R02241, EC 2.3.1.51). Catalysed by 1-acyl-sn-glycerol-3-phosphate acyltransferase: CA267_004740.
- sn-Glycerol 3-phosphate <=> Glycerone phosphate. sn-Glycerol 3-phosphate + NADP+ <=> Glycerone phosphate + NADPH + H+ (R00844, EC 1.1.1.94). Catalysed by glycerol-3-phosphate dehydrogenase (NAD(P)+): gpsA.
- sn-Glycerol 3-phosphate => 1-Acyl-sn-glycerol 3-phosphate. sn-Glycerol 3-phosphate + Acyl-CoA <=> 1-Acyl-sn-glycerol 3-phosphate + CoA (R00851, EC 2.3.1.15). Catalysed by glycerol-3-phosphate O-acyltransferase: plsB (CA267_008860).
- sn-Glycerol 3-phosphate => 1-Acyl-sn-glycerol 3-phosphate. Acyl phosphate + sn-Glycerol 3-phosphate <=> 1-Acyl-sn-glycerol 3-phosphate + Orthophosphate (R12241, EC 2.3.1.275). Catalysed by acyl phosphate:glycerol-3-phosphate acyltransferase: plsY (CA267_005705).
- Phosphatidylserine => 2-Acyl-sn-glycero-3-phosphoserine. Phosphatidylserine + H2O <=> 2-Acyl-sn-glycero-3-phosphoserine + Fatty acid (R04034, EC 3.1.1.32). Catalysed by phospholipase A1/A2: CA267_015460.
- Phosphatidylethanolamine => Phosphatidate. Phosphatidylethanolamine + H2O <=> Ethanolamine + Phosphatidate (R02051, EC 3.1.4.4). Catalysed by phospholipase D1/2: CA267_013130.
- Phosphatidylethanolamine => 1-Acyl-sn-glycero-3-phosphoethanolamine. Phosphatidylethanolamine + H2O <=> 1-Acyl-sn-glycero-3-phosphoethanolamine + Fatty acid (R02053, EC 3.1.1.4). Catalysed by phospholipase A1/A2: CA267_015460.
- sn-Glycero-3-phosphoethanolamine => Ethanolamine + sn-Glycerol 3-phosphate. sn-Glycero-3-phosphoethanolamine + H2O <=> Ethanolamine + sn-Glycerol 3-phosphate (R01470, EC 3.1.4.46). Catalysed by glycerophosphoryl diester phosphodiesterase: glpQ, CA267_006900.
- Phosphatidylethanolamine => 2-Acyl-sn-glycero-3-phosphoethanolamine. Phosphatidylethanolamine + H2O <=> 2-Acyl-sn-glycero-3-phosphoethanolamine + Fatty acid (R02054, EC 3.1.1.32). Catalysed by phospholipase A1/A2: CA267_015460.
- CDP-diacylglycerol => Phosphatidylglycerophosphate. CDP-diacylglycerol + sn-Glycerol 3-phosphate <=> CMP + Phosphatidylglycerophosphate (R01801, EC 2.7.8.5). Catalysed by CDP-diacylglycerol---glycerol-3-phosphate 3-phosphatidyltransferase: pgsA (CA267_000215).
- Phosphatidylglycerophosphate => Phosphatidylglycerol. Phosphatidylglycerophosphate + H2O <=> Phosphatidylglycerol + Orthophosphate (R02029, EC 3.1.3.27). Catalysed by phosphatidylglycerophosphatase A: CA267_015835.

## Other genes on the map
- CA267_006965: alpha/beta fold hydrolase [K01048; EC 3.1.1.5]

## Compounds on the reference map, across all species
Acyl-CoA; L-Serine; Acetaldehyde; sn-Glycerol 3-phosphate; Glycerone phosphate; Choline; Phosphatidylcholine; Ethanolamine; CDP-diacylglycerol; CDP-choline; Phosphatidylglycerol; Ethanolamine phosphate; Phosphatidylethanolamine; Phosphatidate; CDP-glycerol; CDP-ethanolamine; Choline phosphate; sn-Glycerol 1-phosphate; 1,2-Diacyl-sn-glycerol; sn-Glycero-3-phosphocholine; 1-Acyl-sn-glycerol 3-phosphate; 1-Phosphatidyl-D-myo-inositol; N-Methylethanolamine phosphate; sn-Glycero-3-phosphoethanolamine; Phosphatidyl-N-methylethanolamine; Acetylcholine; Phosphatidylserine; Acylglycerone phosphate; 1-Acylglycerophosphoinositol; L-Serine-phosphoethanolamine; Phosphatidylglycerophosphate; 2-Acyl-sn-glycerol 3-phosphate; 1-Acyl-sn-glycero-3-phosphocholine; 2-Acyl-sn-glycero-3-phosphocholine; Phosphatidyl-N-dimethylethanolamine; 1-Acyl-sn-glycero-3-phosphoethanolamine; 3-(O-Geranylgeranyl)-sn-glycerol 1-phosphate; 2,3-Bis-(O-geranylgeranyl)-sn-glycerol 1-phosphate; 2-Acyl-sn-glycero-3-phosphoethanolamine; 2-Acyl-sn-glycero-3-phosphoserine; Aminoacyl-phosphatidylglycerol; Cardiolipin; Triethanolamine; Diethanolamine; Phosphodimethylethanolamine; CDP-2,3-bis-(O-geranylgeranyl)-sn-glycerol; 1-Acyl-sn-glycero-3-phosphoserine; 1-Acyl-sn-glycero-3-phosphoglycerol; Monolysocardiolipin; Diacylglycerylhomoserine; Diacylglyceryl-N,N,N-trimethylhomoserine; 2,3-Bis-(O-geranylgeranyl)-sn-glycero-1-phospho-L-serine; 2,3-Bis-(O-phytanyl)-sn-glycerol 1-phosphate; Heptaprenylglyceryl phosphate; Heptaprenylglycerol; Diacetylheptaprenylglycerol

## Modules complete in this genome
- Phosphatidylethanolamine (PE) biosynthesis, PA => PS => PE (M00093)

## Related pathways
- Glycolysis / Gluconeogenesis; Glycine, serine and threonine metabolism; Glycerolipid metabolism; Inositol phosphate metabolism; Ether lipid metabolism; Pyruvate metabolism
